Mugineic acid biosynthesis

Organism: Vigna unguiculata
Source: Plant Reactome R-VUN-9025754

Inferred computationally, by protein orthology, from the curated rice pathway; names of forms and residue numbers follow that pathway's proteins.

Parent pathway: Response to iron deficiency

Steps (the source gives no order; links and order are inferred where one step's product is used by another):

1. Synthesis of SAM
Reaction: L-Met + H2O + ATP => PPi + AdoMet + Pi
Compartment: cytosol
Catalysed by: Homologues of SAM Synthase, methionine adenosyltransferase activity (EC 2.5.1.6)
Where:
  L-Met = L-methionine zwitterion
  AdoMet = S-adenosyl-L-methionine zwitterion
  Homologues of SAM Synthase = any of Vigun01g201100.v1.2, Vigun07g129400.v1.2, Vigun01g201000.v1.2
Next: step 2

2. Synthesis of nicotianamine
Reaction: AdoMet => 5'-methylthioadenosine + nicotianamine
Compartment: cytosol
Catalysed by: Homologues of NAS2, nicotianamine synthase activity (EC 2.5.1.43)
Where:
  5'-methylthioadenosine = 5'-S-methyl-5'-thioadenosine
  nicotianamine = (S,S,S)-nicotianamine
  Homologues of NAS2 = any of Vigun01g209500.v1.2, Vigun06g128600.v1.2, Vigun01g051900.v1.2

Participating genes (6): Vigun01g051900.v1.2, Vigun01g201000.v1.2, Vigun01g201100.v1.2, Vigun01g209500.v1.2, Vigun06g128600.v1.2, Vigun07g129400.v1.2